Organism: Novilysobacter ciconiae. Proteins placed by automatic annotation (unreviewed entries).

Member: anhydro-N-acetylmuramic acid kinase (EC 2.7.1.170). Genes: anmK (INQ41_00850, A0A7S6UG54)
  1,6-anhydro-N-acetyl-beta-muramate + ATP + H2O = N-acetyl-D-muramate 6-phosphate + ADP + H(+) [RHEA:24952]

Pathway: 1,6-anhydro-N-acetylmuramate degradation (amino-sugar metabolism) in Novilysobacter ciconiae.
